# Flavonoid biosynthesis - Amaranthus tricolor (tampala)
KEGG pathway atri00941
Organism: Amaranthus tricolor (tampala) (Eukaryotes > Plants > Eudicots > Amaranth family)
Derived from the reference map by orthology, which does not show that the pathway is active here.
Class: Metabolism > Biosynthesis of other secondary metabolites

Flavonoid biosynthesis, naringenin => pelargonidin (module M00138, complete in this genome)
Step 1: Naringenin => Dihydrokaempferol. Naringenin + 2-Oxoglutarate + Oxygen <=> Dihydrokaempferol + Succinate + CO2 (R02444, EC 1.14.11.9). Catalysed by naringenin 3-dioxygenase: 130824193.
Step 2: Dihydrokaempferol => cis-3,4-Leucopelargonidin. cis-3,4-Leucopelargonidin + NADP+ <=> Dihydrokaempferol + NADPH + H+ (R03123, EC 1.1.1.219). Catalysed by bifunctional dihydroflavonol 4-reductase/flavanone 4-reductase: 130809783.
Step 3: cis-3,4-Leucopelargonidin => Pelargonidin. cis-3,4-Leucopelargonidin + 2-Oxoglutarate + Oxygen <=> Pelargonidin + Succinate + CO2 + 2 H2O (R04276, EC 1.14.20.4). Catalysed by anthocyanidin synthase: 130827755.

Flavanone biosynthesis, p-coumaroyl-CoA => liquiritigenin (module M00940, partly present)
Step 1: p-Coumaroyl-CoA => Isoliquiritigenin. p-Coumaroyl-CoA + 3 Malonyl-CoA + NADPH + H+ <=> Isoliquiritigenin + 4 CoA + 3 CO2 + NADP+ + H2O (R06568, EC 2.3.1.170). Catalysed by chalcone synthase: 130821271, 130809194.
Step 2: Isoliquiritigenin <=> Liquiritigenin (R06556, EC 5.5.1.6). Catalysed by chalcone isomerase: 130818916, 130807242.

Further reactions
Naringenin => Eriodictyol. Naringenin + [Reduced NADPH---hemoprotein reductase] + Oxygen <=> Eriodictyol + [Oxidized NADPH---hemoprotein reductase] + H2O (R02442, EC 1.14.14.82). Catalysed by flavonoid 3'-monooxygenase: 130798260.
Eriodictyol => Taxifolin. Eriodictyol + 2-Oxoglutarate + Oxygen <=> Taxifolin + Succinate + CO2 (R03640, EC 1.14.11.9). Catalysed by naringenin 3-dioxygenase: 130824193.
Taxifolin => Leucocyanidin. Leucocyanidin + NADP+ <=> Taxifolin + NADPH + H+ (R03636, EC 1.1.1.219). Catalysed by bifunctional dihydroflavonol 4-reductase/flavanone 4-reductase: 130809783.
Leucocyanidin => Cyanidin. Cyanidin + Succinate + CO2 + 2 H2O <=> Leucocyanidin + 2-Oxoglutarate + Oxygen + H+ (R05036, EC 1.14.20.4). Catalysed by anthocyanidin synthase: 130827755.
Cyanidin => (-)-Epicatechin. (-)-Epicatechin + 2 NADP+ <=> Cyanidin + 2 NADPH + H+ (R06542, EC 1.3.1.77). Catalysed by anthocyanidin reductase: 130815880.
Leucocyanidin => Taxifolin. Leucocyanidin + 2-Oxoglutarate + Oxygen <=> Taxifolin + Succinate + CO2 + H2O (R05723, EC 1.14.20.4). Catalysed by anthocyanidin synthase: 130827755.
Dihydromyricetin => Leucodelphinidin. Leucodelphinidin + NADP+ <=> Dihydromyricetin + NADPH + H+ (R05038, EC 1.1.1.219). Catalysed by bifunctional dihydroflavonol 4-reductase/flavanone 4-reductase: 130809783.
Leucodelphinidin => Delphinidin. Delphinidin + Succinate + CO2 + 2 H2O <=> Leucodelphinidin + 2-Oxoglutarate + Oxygen + H+ (R05037, EC 1.14.20.4). Catalysed by anthocyanidin synthase: 130827755.
Delphinidin => (-)-Epigallocatechin. (-)-Epigallocatechin + 2 NADP+ <=> Delphinidin + 2 NADPH + H+ (R06543, EC 1.3.1.77). Catalysed by anthocyanidin reductase: 130815880.
Leucodelphinidin => (+)-Gallocatechin. Leucodelphinidin + NADPH + H+ <=> (+)-Gallocatechin + NADP+ + H2O (R06533, EC 1.17.1.3). Catalysed by leucoanthocyanidin reductase: 130798457.
Leucocyanidin => (+)-Catechin. Leucocyanidin + NADPH + H+ <=> (+)-Catechin + NADP+ + H2O (R06532, EC 1.17.1.3). Catalysed by leucoanthocyanidin reductase: 130798457.
Eriodictyol => Luteoforol. Luteoforol + NADP+ <=> Eriodictyol + NADPH + H+ (R04901, EC 1.1.1.234). Catalysed by bifunctional dihydroflavonol 4-reductase/flavanone 4-reductase: 130809783.
Pentahydroxyflavanone => Dihydromyricetin. Pentahydroxyflavanone + 2-Oxoglutarate + Oxygen <=> Dihydromyricetin + Succinate + CO2 (R05039, EC 1.14.11.9). Catalysed by naringenin 3-dioxygenase: 130824193.
Apigenin => Luteolin. Apigenin + [Reduced NADPH---hemoprotein reductase] + Oxygen <=> Luteolin + [Oxidized NADPH---hemoprotein reductase] + H2O (R06537, EC 1.14.14.82). Catalysed by flavonoid 3'-monooxygenase: 130798260.
Naringenin => Apiforol. Naringenin + NADPH + H+ <=> Apiforol + NADP+ (R06610, EC 1.1.1.234). Catalysed by bifunctional dihydroflavonol 4-reductase/flavanone 4-reductase: 130809783.
Dihydrokaempferol => Taxifolin. Dihydrokaempferol + [Reduced NADPH---hemoprotein reductase] + Oxygen <=> Taxifolin + [Oxidized NADPH---hemoprotein reductase] + H2O (R03124, EC 1.14.14.82). Catalysed by flavonoid 3'-monooxygenase: 130798260.
Kaempferol => Quercetin. Kaempferol + [Reduced NADPH---hemoprotein reductase] + Oxygen <=> Quercetin + [Oxidized NADPH---hemoprotein reductase] + H2O (R06538, EC 1.14.14.82). Catalysed by flavonoid 3'-monooxygenase: 130798260.
cis-3,4-Leucopelargonidin => Dihydrokaempferol. cis-3,4-Leucopelargonidin + 2-Oxoglutarate + Oxygen <=> Dihydrokaempferol + Succinate + CO2 + H2O (R06540, EC 1.14.20.4). Catalysed by anthocyanidin synthase: 130827755.
cis-3,4-Leucopelargonidin => Afzelechin. cis-3,4-Leucopelargonidin + NADPH + H+ <=> Afzelechin + NADP+ + H2O (R06615, EC 1.17.1.3). Catalysed by leucoanthocyanidin reductase: 130798457.
Pelargonidin => (-)-Epiafzelechin. (-)-Epiafzelechin + 2 NADP+ <=> Pelargonidin + 2 NADPH + H+ (R06541, EC 1.3.1.77). Catalysed by anthocyanidin reductase: 130815880.
p-Coumaroyl-CoA => Naringenin chalcone. p-Coumaroyl-CoA + 3 Malonyl-CoA <=> Naringenin chalcone + 4 CoA + 3 CO2 (R01613, EC 2.3.1.74). Catalysed by chalcone synthase: 130821271, 130809194.
Naringenin chalcone => Naringenin. Naringenin <=> Naringenin chalcone (R02446, EC 5.5.1.6). Catalysed by chalcone isomerase: 130818916, 130807242.
p-Coumaroyl-CoA => 4-Coumaroylshikimate. p-Coumaroyl-CoA + Shikimate <=> CoA + 4-Coumaroylshikimate (R02416, EC 2.3.1.133). Catalysed by shikimate O-hydroxycinnamoyltransferase: 130805783, 130797037, 130811294.
4-Coumaroylshikimate => 5-O-Caffeoylshikimic acid. 4-Coumaroylshikimate + [Reduced NADPH---hemoprotein reductase] + Oxygen <=> 5-O-Caffeoylshikimic acid + [Oxidized NADPH---hemoprotein reductase] + H2O (R06582, EC 1.14.14.96). Catalysed by 5-O-(4-coumaroyl)-D-quinate 3'-monooxygenase: 130821286, 130827890, 130800658.
5-O-Caffeoylshikimic acid => Caffeoyl-CoA. 5-O-Caffeoylshikimic acid + CoA <=> Caffeoyl-CoA + Shikimate (R07433, EC 2.3.1.133). Catalysed by shikimate O-hydroxycinnamoyltransferase: 130805783, 130797037, 130811294.
Caffeoyl-CoA => Feruloyl-CoA. S-Adenosyl-L-methionine + Caffeoyl-CoA <=> S-Adenosyl-L-homocysteine + Feruloyl-CoA (R01942, EC 2.1.1.104). Catalysed by caffeoyl-CoA O-methyltransferase: 130806664, 130823900, 130815392, 130816001.
Feruloyl-CoA => Homoeriodictyol chalcone. Feruloyl-CoA + 3 Malonyl-CoA <=> Homoeriodictyol chalcone + 4 CoA + 3 CO2 (R07989, EC 2.3.1.74). Catalysed by chalcone synthase: 130821271, 130809194.
Caffeoyl-CoA => Eriodictyol chalcone. Caffeoyl-CoA + 3 Malonyl-CoA <=> Eriodictyol chalcone + 4 CoA + 3 CO2 (R07988, EC 2.3.1.74). Catalysed by chalcone synthase: 130821271, 130809194.
p-Coumaroyl-CoA => p-Coumaroyl quinic acid. p-Coumaroyl-CoA + Quinate <=> CoA + p-Coumaroyl quinic acid (R07432, EC 2.3.1.133). Catalysed by shikimate O-hydroxycinnamoyltransferase: 130805783, 130797037, 130811294.
p-Coumaroyl quinic acid => Chlorogenate. p-Coumaroyl quinic acid + [Reduced NADPH---hemoprotein reductase] + Oxygen <=> Chlorogenate + [Oxidized NADPH---hemoprotein reductase] + H2O (R04342, EC 1.14.14.96). Catalysed by 5-O-(4-coumaroyl)-D-quinate 3'-monooxygenase: 130821286, 130827890, 130800658.
Chlorogenate => Caffeoyl-CoA. Caffeoyl-CoA + Quinate <=> CoA + Chlorogenate (R01945, EC 2.3.1.133). Catalysed by shikimate O-hydroxycinnamoyltransferase: 130805783, 130797037, 130811294.
Dihydro-4-coumaroyl-CoA => Phloretin. Dihydro-4-coumaroyl-CoA + 3 Malonyl-CoA <=> Phloretin + 4 CoA + 3 CO2 (R12117, EC 2.3.1.74). Catalysed by chalcone synthase: 130821271, 130809194.
Butein <=> Butin (R07995, EC 5.5.1.6). Catalysed by chalcone isomerase: 130818916, 130807242.
Butin => Fustin. Butin + 2-Oxoglutarate + Oxygen <=> Fustin + Succinate + CO2 (R07997, EC 1.14.11.9). Catalysed by naringenin 3-dioxygenase: 130824193.
Fustin => Fisetinidol-4beta-ol. Fisetinidol-4beta-ol + NADP+ <=> Fustin + NADPH + H+ (R07999, EC 1.1.1.219). Catalysed by bifunctional dihydroflavonol 4-reductase/flavanone 4-reductase: 130809783.
Liquiritigenin => Garbanzol. Liquiritigenin + 2-Oxoglutarate + Oxygen <=> Garbanzol + Succinate + CO2 (R07996, EC 1.14.11.9). Catalysed by naringenin 3-dioxygenase: 130824193.
Garbanzol => 5-Deoxyleucopelargonidin. 5-Deoxyleucopelargonidin + NADP+ <=> Garbanzol + NADPH + H+ (R07998, EC 1.1.1.219). Catalysed by bifunctional dihydroflavonol 4-reductase/flavanone 4-reductase: 130809783.
Garbanzol => Fustin. Garbanzol + [Reduced NADPH---hemoprotein reductase] + Oxygen <=> Fustin + [Oxidized NADPH---hemoprotein reductase] + H2O (R08032, EC 1.14.14.82). Catalysed by flavonoid 3'-monooxygenase: 130798260.
Liquiritigenin => Butin. Liquiritigenin + [Reduced NADPH---hemoprotein reductase] + Oxygen <=> Butin + [Oxidized NADPH---hemoprotein reductase] + H2O (R08002, EC 1.14.14.82). Catalysed by flavonoid 3'-monooxygenase: 130798260.
Cinnamoyl-CoA => Pinocembrin chalcone. Cinnamoyl-CoA + 3 Malonyl-CoA <=> Pinocembrin chalcone + 4 CoA + 3 CO2 (R07987, EC 2.3.1.74). Catalysed by chalcone synthase: 130821271, 130809194.
Pinocembrin chalcone <=> Pinocembrin (R07990, EC 5.5.1.6). Catalysed by chalcone isomerase: 130818916, 130807242.
Pinocembrin => Pinobanksin. Pinocembrin + 2-Oxoglutarate + Oxygen <=> Pinobanksin + Succinate + CO2 (R07993, EC 1.14.11.9). Catalysed by naringenin 3-dioxygenase: 130824193.
Cinnamoyl-CoA => p-Coumaroyl-CoA. Cinnamoyl-CoA + [Reduced NADPH---hemoprotein reductase] + Oxygen <=> p-Coumaroyl-CoA + [Oxidized NADPH---hemoprotein reductase] + H2O (R08815, EC 1.14.14.91). Catalysed by trans-cinnamate 4-monooxygenase: 130797825, 130827118, 130827238, 130812560, 130812562.

Modules complete in this genome
Flavanone biosynthesis, phenylalanine => naringenin (M00137)
Flavonoid biosynthesis, naringenin => pelargonidin (M00138)
